Carbohydrate metabolism > starch metabolism > granule initiation > initiation factor (MFP1)
Brassica oleracea, MapMan bin assignment (PLAZA 5.0)

Identifier: 3.2.1.4
Parent bin: Carbohydrate metabolism > starch metabolism > granule initiation

Genes assigned to this bin (4):
BolC3t17082H, BolC1t04793H, BolC5t33791H, BolC1t04796H
